Organism: Vaccinium macrocarpon
Source: MapMan bin assignment (PLAZA 5.0)

Genes assigned to this bin (1):
- vmacro11591

MapMan bin: Coenzyme metabolism > NAD/NADP biosynthesis > nicotinamide/nicotinate mononucleotide adenylyltransferase
Identifier: 7.9.3
Parent bin: Coenzyme metabolism > NAD/NADP biosynthesis
